# Alcoholic liver disease - Sturnira hondurensis
KEGG pathway shon04936
Organism: Sturnira hondurensis (Eukaryotes > Animals > Mammals > Chiroptera)
Projected from a reference pathway through KEGG orthologs, so not all of it need apply to this organism.
Class: Human Diseases > Endocrine and metabolic disease

[Interactions and regulation (reference wiring, genes placed by orthology)]
- C2 activates C3.
- C3 activates C3AR1.
- C3AR1 indirectly activates NFKB1/RELA.
- NFKB1/RELA has lost its interaction with NFKBIA.
- NFKB1/RELA induces expression of TNF, IL1B, IL12A/IL12B and CXCL8/118999083 [IL8].
- C4A activates C3.
- C5 activates C5AR1.
- C5AR1 indirectly activates NFKB1/RELA.
- CD14 activates TLR4.
- TLR4 activates TIRAP.
- Ethanol activates 118977733 [C1QG].
- Ethanol indirectly activates IL17A.
- IL17A activates the complex of IL17RA + IL17RC.
- The complex of IL17RA + IL17RC indirectly activates NFKBIA.
- The complex of LY96 + TLR4 activates TICAM1.
- TICAM1 activates the complex of TRAF3 + TRAF6.
- The complex of IRAK1 + IRAK4 activates TRAF6.
- TRAF6 activates the complex of MAP3K7 + TAB1 + TAB2.
- The complex of MAP3K7 + TAB1 + TAB2 activates CHUK/IKBKB/IKBKG by phosphorylation.
- CHUK/IKBKB/IKBKG phosphorylates NFKBIA.
- TRAF3 activates the complex of TBK1 + IKBKE.
- NFKB1/RELA induces expression of CXCL1/118999119 [CXCL1_2_3].
- FASLG activates FAS.
- FAS activates FADD.
- FADD activates CASP8.
- CASP8 activates CASP3.
- TNF activates TNFRSF1A.
- TNFRSF1A activates the complex of FADD + TRADD and the complex of RIPK1 + TRADD.
- TNFRSF1A indirectly activates SREBF1.
- The complex of FADD + TRADD activates CASP8.
- The complex of RIPK1 + TRADD activates the complex of MAP3K7 + TAB2.
- The complex of MAP3K7 + TAB2 activates CHUK/IKBKB/IKBKG by phosphorylation.
- SREBF1 indirectly activates SREBF1.
- SREBF1 induces expression of FASN, ACACA, SCD5/SCD and LPIN3/LPIN1/LPIN2.
- TRA2B activates LPIN3/LPIN1/LPIN2.
- LPIN3/LPIN1/LPIN2 activates the complex of PPARA + PPARGC1A.
- LPIN3/LPIN1/LPIN2 inhibits SREBF1.
- The complex of PPARA + PPARGC1A induces expression of CPT1A, ACADVL, ACADM, ACOX3/ACOX1 and FABP1.
- ADIPOQ activates ADIPOR2/ADIPOR1.
- ADIPOR2/ADIPOR1 indirectly activates Calcium cation.
- Calcium cation activates CAMKK2.
- CAMKK2 activates PRKAA2 group (PRKAA2, PRKAA1, PRKAB2, PRKAB1, PRKAG3, PRKAG2, PRKAG1) by phosphorylation.
- PRKAA2 group activates PPARGC1A and MLYCD by phosphorylation.
- PRKAA2 group inhibits ACACB and ACACA by phosphorylation.
- PRKAA2 group activates NAD+.
- PRKAA2 group indirectly inhibits SREBF1.
- NAD+ activates SIRT1.
- Ethanol indirectly inhibits ADIPOR2/ADIPOR1 and PRKAA2 group.
- Ethanol activates NOX4.
- NOX4 activates Reactive oxygen species.
- Reactive oxygen species inhibits AKT2/AKT1/AKT3.
- Reactive oxygen species activates MAP3K5, MAP2K3/MAP2K6 and MAP3K14.
- MAP3K5 activates MAP2K4/MAP2K7.
- MAP2K4/MAP2K7 activates MAPK10/MAPK8/MAPK9 by phosphorylation.
- AKT2/AKT1/AKT3 activates CTNNB1 by phosphorylation.
- AKT2/AKT1/AKT3 inhibits GSK3B by phosphorylation.
- GSK3B inhibits CTNNB1 by phosphorylation.
- CTNNB1 activates TCF7 group (TCF7, TCF7L1, TCF7L2, LEF1, 118989528 [TCF7L1]).
- TCF7 group induces expression of CCND1.
- MAP2K3/MAP2K6 activates MAPK12 group (MAPK12, MAPK11, MAPK13, MAPK14).
- MAP3K14 activates CHUK/IKBKB/IKBKG.
- NFKBIA has lost its interaction with RELA/NFKB1.
- Acetaldehyde indirectly inhibits PRKAA2 group.
- Malonyl-CoA inhibits CPT1A/CPT1B.
- Reactive oxygen species indirectly inhibits PRKAA2 group.

[Genes]
- ADH5 (118982182): alcohol dehydrogenase class-3 [K00121; EC 1.1.1.284, 1.1.1.1]
- ALDH1B1 (118979740): aldehyde dehydrogenase X, mitochondrial [K00128; EC 1.2.1.3]
- 118981744: cytosolic 10-formyltetrahydrofolate dehydrogenase-like isoform X1 [K00128; EC 1.2.1.3]
- ALDH2 (118991102): aldehyde dehydrogenase, mitochondrial [K00128; EC 1.2.1.3]
- ALDH3A2 (119002789): aldehyde dehydrogenase family 3 member A2 isoform X1 [K00128; EC 1.2.1.3]
- ALDH9A1 (118979265): 4-trimethylaminobutyraldehyde dehydrogenase isoform X1 [K00149; EC 1.2.1.47, 1.2.1.3]
- ACOX3 (118987363): acyl-CoA oxidase [K00232; EC 1.3.3.6]
- ACOX1 (119000287): acyl-CoA oxidase [K00232; EC 1.3.3.6]
- ACADM (118984366): acyl-CoA dehydrogenase [K00249; EC 1.3.8.7]
- SCD5 (118979541): stearoyl-CoA desaturase (Delta-9 desaturase) [K00507; EC 1.14.19.1]
- SCD (118999515): stearoyl-CoA desaturase (Delta-9 desaturase) [K00507; EC 1.14.19.1]
- FASN (119002394): fatty acid synthase [K00665; EC 2.3.1.85]
- C2 (118979560): complement C2 [K01332; EC 3.4.21.43]
- MLYCD (118983025): malonyl-CoA decarboxylase [K01578; EC 4.1.1.9]
- ACACB (118991210): acetyl-CoA carboxylase 2 isoform X1 [K01946; EC 6.4.1.2, 6.3.4.14, 2.1.3.15]
- CTNNB1 (118976240): catenin beta-1 [K02105]
- CASP3 (118993073): caspase-3 [K02187; EC 3.4.22.56]
- FADD (118998399): FAS-associated death domain protein [K02373]
- NFKB1 (118979949): nuclear factor NF-kappa-B p105 subunit isoform X1 [K02580]
- TCF7 (118990084): transcription factor 7 isoform X1 [K02620]
- RIPK1 (118986453): receptor-interacting serine/threonine-protein kinase 1 isoform X1 [K02861; EC 2.7.11.1]
- GSK3B (118986594): glycogen synthase kinase-3 beta isoform X1 [K03083; EC 2.7.11.26]
- TNF (118987585): tumor necrosis factor isoform X1 [K03156]
- TNFRSF1A (119002559): tumor necrosis factor receptor superfamily member 1A isoform X1 [K03158]
- TRADD (118983883): tumor necrosis factor receptor type 1-associated DEATH domain protein isoform X1 [K03171]
- TRAF3 (118976597): TNF receptor-associated factor 3 isoform X1 [K03174]
- TRAF6 (118983180): TNF receptor-associated factor 6 [K03175; EC 2.3.2.27]
- 118977733: complement C1q subcomponent subunit C-like isoform X1 [K03988]
- C4A (118979529): complement C4-A [K03989]
- C3 (118984567): complement C3 [K03990]
- C5 (118995981): complement C5 isoform X1 [K03994]
- C3AR1 (119002390): C3a anaphylatoxin chemotactic receptor isoform X1 [K04009]
- C5AR1 (118996167): C5a anaphylatoxin chemotactic receptor 1 [K04010]
- FASLG (118979183): tumor necrosis factor ligand superfamily member 6 [K04389]
- FAS (118987956): tumor necrosis factor receptor superfamily member 6 isoform X1 [K04390]
- CD14 (118998143): monocyte differentiation antigen CD14 [K04391]
- CASP8 (118985238): caspase-8 [K04398; EC 3.4.22.61]
- TAB1 (119002380): TGF-beta-activated kinase 1 and MAP3K7-binding protein 1 isoform X1 [K04403]
- TAB2 (118978986): TGF-beta-activated kinase 1 and MAP3K7-binding protein 2 isoform X1 [K04404]
- MAP3K5 (118986673): mitogen-activated protein kinase kinase kinase 5 isoform X1 [K04426; EC 2.7.11.25]
- MAP3K7 (118982270): mitogen-activated protein kinase kinase kinase 7 isoform X1 [K04427; EC 2.7.11.25]
- MAP2K4 (118974732): dual specificity mitogen-activated protein kinase kinase 4 isoform X1 [K04430; EC 2.7.12.2]
- MAP2K7 (118994072): dual specificity mitogen-activated protein kinase kinase 7 isoform X1 [K04431; EC 2.7.12.2]
- MAP2K3 (119002731): dual specificity mitogen-activated protein kinase kinase 3 isoform X1 [K04432; EC 2.7.12.2]
- MAP2K6 (119003578): dual specificity mitogen-activated protein kinase kinase 6 isoform X1 [K04433; EC 2.7.12.2]
- MAPK10 (118976281): mitogen-activated protein kinase 10 isoform X1 [K04440; EC 2.7.11.24]
- MAPK8 (118994117): mitogen-activated protein kinase 8 isoform X1 [K04440; EC 2.7.11.24]
- MAPK9 (118995102): mitogen-activated protein kinase 9 isoform X1 [K04440; EC 2.7.11.24]
- MAPK12 (118988883): mitogen-activated protein kinase 12 [K04441; EC 2.7.11.24]
- MAPK11 (118988898): mitogen-activated protein kinase 11 isoform X1 [K04441; EC 2.7.11.24]
- MAPK13 (118998971): mitogen-activated protein kinase 13 [K04441; EC 2.7.11.24]
- MAPK14 (118998973): mitogen-activated protein kinase 14 isoform X1 [K04441; EC 2.7.11.24]
- AKT2 (118988089): RAC-beta serine/threonine-protein kinase [K04456; EC 2.7.11.1]
- AKT1 (118988441): RAC-alpha serine/threonine-protein kinase [K04456; EC 2.7.11.1]
- AKT3 (119003271): RAC-gamma serine/threonine-protein kinase [K04456; EC 2.7.11.1]
- MAP3K14 (119001650): mitogen-activated protein kinase kinase kinase 14 isoform X1 [K04466; EC 2.7.11.25]
- CHUK (118999523): inhibitor of nuclear factor kappa-B kinase subunit alpha isoform X1 [K04467; EC 2.7.11.10]
- TCF7L1 (118982463): transcription factor 7-like 1 isoform X1 [K04490]
- 118989528: LOW QUALITY PROTEIN: transcription factor 7-like 1 [K04490]
- TCF7L2 (118999410): transcription factor 7-like 2 isoform X1 [K04491]
- LEF1 (118977082): lymphoid enhancer-binding factor 1 isoform X1 [K04492]
- CCND1 (118998396): G1/S-specific cyclin-D1 [K04503]
- IL1B (118981894): interleukin-1 beta [K04519]
- IRAK1 (118994306): interleukin-1 receptor-associated kinase 1 isoform X1 [K04730; EC 2.7.11.1]
- IRAK4 (118997428): interleukin-1 receptor-associated kinase 4 isoform X1 [K04733; EC 2.7.11.1]
- NFKBIA (118993928): NF-kappa-B inhibitor alpha [K04734]
- RELA (118991736): transcription factor p65 [K04735]
- IL17RA (118995124): interleukin 17 receptor A [K05164]
- IL17RC (118993339): interleukin 17 receptor C [K05166]
- 118985468: lipopolysaccharide-binding protein-like isoform X1 [K05399]
- 118985469: lipopolysaccharide-binding protein-like [K05399]
- LY96 (118982583): lymphocyte antigen 96 [K05400]
- TIRAP (118981479): toll-interleukin 1 receptor (TIR) domain-containing adaptor protein [K05403]
- IL12A (118987454): interleukin-12 subunit alpha [K05406]
- TBK1 (118998723): serine/threonine-protein kinase TBK1 [K05410; EC 2.7.11.10]
- 118978917: interferon alpha-2-like [K05414]
- 118984066: interferon alpha-4-like [K05414]
- 118997983: interferon alpha-2-like [K05414]
- 118997987: interferon beta-2-like [K05415]
- 118997988: interferon beta-2-like [K05415]
- 118997989: interferon beta-2-like [K05415]
- 118997990: interferon beta-2-like [K05415]
- IL12B (118984138): interleukin-12 subunit beta [K05425]
- IL17A (118994056): interleukin-17A [K05489]
- CXCL1 (118999084): growth-regulated alpha protein [K05505]
- 118999119: growth-regulated protein homolog gamma-like [K05505]
- TICAM1 (118984530): toll-like receptor adapter molecule 1 [K05842]
- SREBF1 (119002703): sterol regulatory element-binding transcription factor 1 [K07197]
- PRKAA2 (118984947): 5'-AMP-activated protein kinase catalytic subunit alpha-2 [K07198; EC 2.7.11.31]
- PRKAA1 (118998800): 5'-AMP-activated protein kinase catalytic subunit alpha-1 isoform X1 [K07198; EC 2.7.11.31]
- PRKAB2 (118983418): 5'-AMP-activated protein kinase, regulatory beta subunit [K07199]
- PRKAB1 (118991164): 5'-AMP-activated protein kinase, regulatory beta subunit [K07199]
- PRKAG3 (118975442): 5'-AMP-activated protein kinase, regulatory gamma subunit [K07200]
- PRKAG2 (118975505): 5'-AMP-activated protein kinase, regulatory gamma subunit [K07200]
- PRKAG1 (118976515): 5'-AMP-activated protein kinase, regulatory gamma subunit [K07200]
- FOXO1 (118994827): forkhead box protein O1 [K07201]
- PPARGC1A (118986165): alpha peroxisome proliferator-activated receptor gamma coactivator 1-alpha [K07202]
- IKBKB (118993207): inhibitor of nuclear factor kappa-B kinase subunit beta isoform X1 [K07209; EC 2.7.11.10]
- IKBKG (118994325): NF-kappa-B essential modulator isoform X1 [K07210]
- IKBKE (119001656): inhibitor of nuclear factor kappa-B kinase subunit epsilon [K07211; EC 2.7.11.10]
- PPARA (118989328): peroxisome proliferator-activated receptor alpha [K07294]
- ADIPOQ (118979766): adiponectin [K07296]
- ADIPOR2 (118999989): adiponectin receptor [K07297]
- ADIPOR1 (119003930): adiponectin receptor [K07297]
- CAMKK2 (118991080): calcium/calmodulin-dependent protein kinase kinase 2 isoform X1 [K07359; EC 2.7.11.17]
- FABP1 (118982725): fatty acid-binding protein 1, liver [K08750]
- CPT1A (118998391): carnitine O-palmitoyltransferase 1, liver isoform [K08765; EC 2.3.1.21]
- FOXO3 (119000151): forkhead box protein O3 [K09408]
- ACADVL (118974685): very long chain acyl-CoA dehydrogenase [K09479; EC 1.3.8.9]
- 118999083: C-X-C motif chemokine 15-like isoform X1 [K10030]
- CXCL8 (118999088): interleukin-8 [K10030]
- TLR4 (118995970): toll-like receptor 4 [K10160]
- ACACA (119003755): acetyl-CoA carboxylase 1 isoform X1 [K11262; EC 6.4.1.2, 6.3.4.14, 2.1.3.15]
- SIRT1 (118998482): NAD-dependent protein deacetylase sirtuin-1 isoform X1 [K11411; EC 2.3.1.286]
- TRA2B (118974267): transformer-2 protein homolog beta isoform X1 [K12897]
- ADH7 (118979957): all-trans-retinol dehydrogenase [NAD(+)] ADH7 [K13951; EC 1.1.1.1]
- ADH6 (118982186): LOW QUALITY PROTEIN: alcohol dehydrogenase 6 [K13952; EC 1.1.1.1]
- ALDH7A1 (118974985): alpha-aminoadipic semialdehyde dehydrogenase [K14085; EC 1.2.1.31, 1.2.1.8, 1.2.1.3]
- LPIN3 (118985488): phosphatidate phosphatase LPIN3 isoform X1 [K15728; EC 3.1.3.4]
- LPIN1 (118988772): phosphatidate phosphatase LPIN1 isoform X1 [K15728; EC 3.1.3.4]
- LPIN2 (118997072): phosphatidate phosphatase LPIN2 isoform X1 [K15728; EC 3.1.3.4]
- CPT1B (118988721): carnitine O-palmitoyltransferase 1, muscle isoform [K19523; EC 2.3.1.21]
- NOX4 (118984759): NADPH oxidase 4 [K21423; EC 1.6.3.-]
